Organism: Flavobacterium cheniae. Proteins placed by automatic annotation (unreviewed entries).

Sub-pathway: isocitrate from oxaloacetate
Step 1 of 2: citrate synthase (unknown stereospecificity) (EC 2.3.3.16); citrate (Si)-synthase (EC 2.3.3.1). Genes: IP97_00654 (A0A562KPH5)
  oxaloacetate + acetyl-CoA + H2O = citrate + CoA + H(+) [RHEA:16845]
Step 2 of 2: aconitate hydratase (EC 4.2.1.3). Genes: IP97_00522 (A0A562KNY4)
  citrate = D-threo-isocitrate [RHEA:10336]

Sub-pathway: succinate from succinyl-CoA (ligase route)
Step 1 of 1: succinate--CoA ligase (ADP-forming) (EC 6.2.1.5); succinate--CoA ligase (GDP-forming) (EC 6.2.1.4). Genes: sucD (IP97_01151, A0A562KJM1), sucC (IP97_01300, A0A562KJR6)
  succinate + ATP + CoA = succinyl-CoA + ADP + phosphate [RHEA:17661]
  GTP + succinate + CoA = succinyl-CoA + GDP + phosphate [RHEA:22120]

Pathway: tricarboxylic acid cycle (carbohydrate metabolism) in Flavobacterium cheniae.
